Glycerol degradation via glycerol kinase pathway in Paraglaciecola arctica BSs20135

Class: Polyol metabolism. Proteins placed by automatic annotation (unreviewed entries).

Sub-pathway: sn-glycerol 3-phosphate from glycerol
Step 1 of 1: glycerol kinase (EC 2.7.1.30). Genes: glpK (GARC_4479, K6YBV3)
  glycerol + ATP = sn-glycerol 3-phosphate + ADP + H(+) [RHEA:21644]
